Organism: Glycine max
Source: MapMan bin assignment (MapMan store resource 533)

Genes assigned to this bin (2):
- LOC100784007 (uncharacterized protein C57A7.06)
- LOC100811431 (U3 small nucleolar RNA-associated protein 14)

MapMan bin: Protein biosynthesis > ribosome biogenesis > small ribosomal subunit (SSU) > SSU processome > pre-40S ribosomal subunit nuclear assembly > assembly factor (UTP14)
Identifier: 17.1.3.2.1.11
Parent bin: Protein biosynthesis > ribosome biogenesis > small ribosomal subunit (SSU) > SSU processome > pre-40S ribosomal subunit nuclear assembly
